# Xanthomonas oryzae JS158-2

Carbohydrate-active enzymes of this genome, by CAZy family (locus or protein name [GenBank protein]).
Taxonomy ID: 347
Lineage: cellular organisms; Bacteria; Pseudomonadati; Pseudomonadota; Gammaproteobacteria; Lysobacterales; Lysobacteraceae; Xanthomonas
Glycoside Hydrolases (GH) in 63 proteins; GlycosylTransferases (GT) in 40 proteins; Polysaccharide Lyases (PL) in 2 proteins; Carbohydrate Esterases (CE) in 6 proteins; Carbohydrate-Binding Modules (CBM) in 16 proteins

GH2
  LL925_19930 [WDN40785.1]
  LL925_09155 [WDN42490.1]
GH3
  LL925_09150 [WDN42489.1]
  LL925_12125 [WDN39623.1]
  LL925_22350 [WDN41115.1]
  LL925_20935 [WDN40921.1]
  LL925_12095 [WDN42966.1]
  LL925_09575 (NagZ) [WDN42546.1]
GH5
  LL925_01865 [WDN41436.1]
  LL925_01875 [WDN41437.1]
GH5+CBM2
  LL925_20390 [WDN40849.1]
GH5+CBM63
  LL925_20485 [WDN43064.1]
GH6
  LL925_20480 [WDN43063.1]
GH10
  LL925_22380 [WDN43081.1]
GH12
  LL925_05715 [WDN42882.1]
GH13
  LL925_00920 (TreY) [WDN41314.1]
  LL925_05815 [WDN42007.1]
  LL925_01475 (TreS) [WDN41389.1]
  LL925_01480 [WDN41390.1]
GH15
  LL925_08425 [WDN42380.1]
GH18
  LL925_09170 [WDN42492.1]
GH19
  LL925_17815 (fragment) [WDN40465.1]
GH20
  LL925_09160 [WDN42491.1]
GH23
  LL925_14065 [WDN39909.1]
  LL925_04420 [WDN41812.1]
GH23+CBM50
  LL925_16690 [WDN40308.1]
  LL925_05465 [WDN41953.1]
GH28
  LL925_13730 [WDN39856.1]
GH29
  LL925_09175 [WDN42493.1]
GH29+CBMnc+CBM32
  LL925_09425 [WDN42523.1]
GH30
  LL925_18445 [WDN40568.1]
GH31
  LL925_14880 [WDN40034.1]
GH35
  LL925_09070 [WDN42475.1]
GH37
  LL925_20440 (TreA) [WDN40855.1]
GH43
  LL925_15965 [WDN40195.1]
  LL925_22410 [WDN41122.1]
GH43+CBM91
  LL925_22345 [WDN41114.1]
GH51
  LL925_06900 [WDN42173.1]
GH67
  LL925_22330 [WDN41111.1]
GH73
  LL925_13175 (FlgJ) [WDN39778.1]
GH77
  LL925_00925 (MalQ) [WDN42826.1]
GH84
  LL925_01540 [WDN41394.1]
GH92
  LL925_09080 [WDN42476.1]
GH94
  LL925_02110 [WDN42842.1]
GH98+CBM35
  LL925_19240 (fragment) [WDN43044.1]
GH103
  LL925_20110 (MltB) [WDN40807.1]
  LL925_01905 [WDN41440.1]
GH115
  LL925_02115 [WDN41465.1]
GH121
  LL925_15970 [WDN40196.1]
GH125
  LL925_09085 [WDN42477.1]
GH144
  LL925_11010 [WDN42747.1]
GH146
  LL925_15940 [WDN40193.1]
GH158
  LL925_19365 [WDN43048.1]
GH186
  LL925_01685 [WDN41417.1]
GHnc
  LL925_00995 [WDN41326.1]
  LL925_04745 (MltG) [WDN41861.1]
  LL925_20105 [WDN40806.1]
GT2
  LL925_09310 [WDN42929.1]
  LL925_02730 [WDN41553.1]
  LL925_04245 [WDN41781.1]
  LL925_03665 [WDN41688.1]
  LL925_15300 [WDN40103.1]
  LL925_02950 [WDN41585.1]
  LL925_20360 (MdoH) [WDN40845.1]
  LL925_19885 (PgaC) [WDN40778.1]
  LL925_04635 [WDN41844.1]
  LL925_03385 [WDN41648.1]
GT2+GT2
  LL925_13285 (fragment) [WDN39796.1]
GT2+GTnc
  LL925_08925 [WDN42455.1]
GT4
  LL925_15265 [WDN40096.1]
  LL925_04235 [WDN41779.1]
  LL925_15270 [WDN40097.1]
  LL925_18690 [WDN40608.1]
  LL925_16215 (GumH) [WDN40235.1]
  LL925_04950 [WDN41894.1]
GT5
  LL925_00940 (GlgA) [WDN41317.1]
GT9
  LL925_05595 [WDN41975.1]
GT19
  LL925_10070 (LpxB) [WDN42616.1]
GT20
  LL925_08420 (OtsA) [WDN42379.1]
GT25
  LL925_20760 [WDN40898.1]
GT26
  LL925_16190 [WDN40230.1]
GT28
  LL925_19440 (MurG) [WDN40713.1]
GT30
  LL925_04965 (WaaA) [WDN41897.1]
GT32
  LL925_12755 [WDN42973.1]
GT41
  LL925_18395 [WDN40559.1]
GT51
  LL925_08930 (MrcB) [WDN42456.1]
  LL925_09305 (MtgA) [WDN42511.1]
  LL925_06130 [WDN42053.1]
GT70
  LL925_16200 [WDN40232.1]
GT94
  LL925_16210 [WDN40234.1]
GT119
  LL925_20165 (RodA) [WDN40815.1]
  LL925_19445 (FtsW) [WDN40714.1]
GT121
  LL925_04955 [WDN41895.1]
  LL925_03380 [WDN41647.1]
GTnc
  LL925_04600 [WDN41839.1]
  LL925_19675 [WDN40754.1]
PL4
  LL925_05725 [WDN41993.1]
PL9
  LL925_11555 (fragment) [WDN39544.1]
CE4
  LL925_22045 (PuuE) [WDN41076.1]
CE4+GH153
  LL925_19880 (PgaB) [WDN40777.1]
CE8
  LL925_13720 [WDN39855.1]
CE9
  LL925_19895 (NagA) [WDN40780.1]
CE11
  LL925_19410 (LpxC) [WDN40707.1]
CE20
  LL925_22335 [WDN41112.1]
CBM48+GH13
  LL925_00930 (TreZ) [WDN41315.1]
  LL925_17030 (GlgX) [WDN40356.1]
  LL925_00910 (GlgX) [WDN41312.1]
  LL925_00935 [WDN41316.1]
  LL925_01470 (GlgB) [WDN41388.1]
CBM50
  LL925_03355 [WDN41642.1]
  LL925_20130 [WDN40810.1]
  LL925_15100 [WDN40069.1]